Organism: Chondrus crispus
Source: MapMan bin assignment (Mercator4 X4, Ensembl Plants 39)

Genes assigned to this bin (1):
- CHC_T00009426001 (Urea amidolyase)

MapMan bin: Enzyme classification > EC_6 ligases > EC_6 > 4 ligase forming carbon-carbon bond
Identifier: 50.6.4
Parent bin: Enzyme classification > EC_6 ligases
